L-proline biosynthesis in Nitrosomonas nitrosa

Class: Amino-acid biosynthesis. Proteins placed by automatic annotation (unreviewed entries).

Sub-pathway: L-glutamate 5-semialdehyde from L-glutamate
Step 1 of 2: glutamate 5-kinase (EC 2.7.2.11). Genes: proB (SAMN05421880_11548, A0A1I4QKF4)
  L-glutamate + ATP = L-glutamyl 5-phosphate + ADP [RHEA:14877]
Step 2 of 2: glutamate-5-semialdehyde dehydrogenase (EC 1.2.1.41). Genes: proA (SAMN05421880_1364, A0A1I4TY81)
  L-glutamate 5-semialdehyde + phosphate + NADP(+) = L-glutamyl 5-phosphate + NADPH + H(+) [RHEA:19541]

Sub-pathway: L-proline from L-glutamate 5-semialdehyde
Step 1 of 1: pyrroline-5-carboxylate reductase (EC 1.5.1.2). Genes: proC (SAMN05421880_12634, A0A1I4ST52)
  L-proline + NADP(+) = (S)-1-pyrroline-5-carboxylate + NADPH + 2 H(+) [RHEA:14109]
  L-proline + NAD(+) = (S)-1-pyrroline-5-carboxylate + NADH + 2 H(+) [RHEA:14105]
